Organism: Sphingomonas aerolata. Proteins placed by automatic annotation (unreviewed entries).

Sub-pathway: protein N(6)-(lipoyl)lysine from octanoyl-[acyl-carrier-protein]
Step 1 of 2: lipoyl(octanoyl) transferase (EC 2.3.1.181). Genes: lipB (C8J24_0517, A0A2T4YTJ6)
  octanoyl-[ACP] + L-lysyl-[protein] = N(6)-octanoyl-L-lysyl-[protein] + holo-[ACP] + H(+) [RHEA:17665]
Step 2 of 2: lipoyl synthase (EC 2.8.1.8). Genes: lipA (C8J24_3077, A0A2T4YN83)
  [[Fe-S] cluster scaffold protein carrying a second [4Fe-4S](2+) cluster] + N(6)-octanoyl-L-lysyl-[protein] + 2 oxidized [2Fe-2S]-[ferredoxin] + 2 S-adenosyl-L-methionine + 4 H(+) = [[Fe-S] cluster scaffold protein] + N(6)-[(R)-dihydrolipoyl]-L-lysyl-[protein] + 4 Fe(3+) + 2 hydrogen sulfide + 2 5'-deoxyadenosine + 2 L-methionine + 2 reduced [2Fe-2S]-[ferredoxin] [RHEA:16585]

Pathway: protein lipoylation via endogenous pathway (protein modification) in Sphingomonas aerolata.
